# Thecc1EG026767 targets

Organism: Theobroma cacao
Source: PlantRegMap
Method: promoter scan with the factor's binding motif, no further support

Genes with the motif in their promoter (349):
Thecc1EG020871, Thecc1EG011672, Thecc1EG003574, Thecc1EG016105, Thecc1EG037882, Thecc1EG034233, Thecc1EG025258, Thecc1EG017323, Thecc1EG031028, Thecc1EG037865, Thecc1EG021311, Thecc1EG001022, Thecc1EG027048, Thecc1EG008173, Thecc1EG015644, Thecc1EG015612, Thecc1EG017391, Thecc1EG007932, Thecc1EG000421, Thecc1EG003151, Thecc1EG029994, Thecc1EG037047, Thecc1EG029831, Thecc1EG029966, Thecc1EG027079,
Thecc1EG004625, Thecc1EG025640, Thecc1EG007184, Thecc1EG036623, Thecc1EG026049, Thecc1EG010277, Thecc1EG006904, Thecc1EG035208, Thecc1EG024506, Thecc1EG019386, Thecc1EG001112, Thecc1EG005102, Thecc1EG017307, Thecc1EG002224, Thecc1EG011679, Thecc1EG020032, Thecc1EG001526, Thecc1EG001715, Thecc1EG026645, Thecc1EG021910, Thecc1EG024899, Thecc1EG000311, Thecc1EG025953, Thecc1EG021144, Thecc1EG008922,
Thecc1EG027245, Thecc1EG007155, Thecc1EG014601, Thecc1EG040383, Thecc1EG022089, Thecc1EG022500, Thecc1EG042070, Thecc1EG000075, Thecc1EG000039, Thecc1EG029508, Thecc1EG034993, Thecc1EG006461, Thecc1EG000416, Thecc1EG034346, Thecc1EG011595, Thecc1EG007071, Thecc1EG022098, Thecc1EG001005, Thecc1EG020368, Thecc1EG018936, Thecc1EG021142, Thecc1EG015379, Thecc1EG036773, Thecc1EG015858, Thecc1EG007210,
Thecc1EG034527, Thecc1EG036754, Thecc1EG011520, Thecc1EG007331, Thecc1EG026249, Thecc1EG014475, Thecc1EG017480, Thecc1EG030414, Thecc1EG032367, Thecc1EG041704, Thecc1EG007058, Thecc1EG012233, Thecc1EG028674, Thecc1EG018518, Thecc1EG026931, Thecc1EG028678, Thecc1EG033813, Thecc1EG015285, Thecc1EG040240, Thecc1EG005873, Thecc1EG042261, Thecc1EG011303, Thecc1EG011823, Thecc1EG044158, Thecc1EG022012,
Thecc1EG025042, Thecc1EG026129, Thecc1EG033830, Thecc1EG042189, Thecc1EG024333, Thecc1EG018937, Thecc1EG016304, Thecc1EG000546, Thecc1EG042467, Thecc1EG037236, Thecc1EG045922, Thecc1EG038305, Thecc1EG004967, Thecc1EG005874, Thecc1EG016289, Thecc1EG025928, Thecc1EG007348, Thecc1EG037072, Thecc1EG018940, Thecc1EG003905, Thecc1EG012300, Thecc1EG006805, Thecc1EG007933, Thecc1EG038266, Thecc1EG014977,
Thecc1EG012023, Thecc1EG011521, Thecc1EG033962, Thecc1EG017481, Thecc1EG042114, Thecc1EG005964, Thecc1EG044157, Thecc1EG015412, Thecc1EG023699, Thecc1EG037438, Thecc1EG024563, Thecc1EG007870, Thecc1EG022198, Thecc1EG025568, Thecc1EG031093, Thecc1EG036786, Thecc1EG043264, Thecc1EG025532, Thecc1EG035500, Thecc1EG005463, Thecc1EG020031, Thecc1EG015242, Thecc1EG021289, Thecc1EG005034, Thecc1EG042115,
Thecc1EG007121, Thecc1EG002035, Thecc1EG025221, Thecc1EG029425, Thecc1EG001023, Thecc1EG011149, Thecc1EG006201, Thecc1EG026186, Thecc1EG020612, Thecc1EG015491, Thecc1EG006694, Thecc1EG022515, Thecc1EG000229, Thecc1EG020303, Thecc1EG014392, Thecc1EG015674, Thecc1EG020868, Thecc1EG030742, Thecc1EG005370, Thecc1EG038088, Thecc1EG037046, Thecc1EG014589, Thecc1EG041219, Thecc1EG025692, Thecc1EG015245,
Thecc1EG010512, Thecc1EG037614, Thecc1EG042423, Thecc1EG034973, Thecc1EG011665, Thecc1EG043802, Thecc1EG007154, Thecc1EG029856, Thecc1EG011815, Thecc1EG038354, Thecc1EG000907, Thecc1EG024343, Thecc1EG003813, Thecc1EG042168, Thecc1EG030312, Thecc1EG007414, Thecc1EG004314, Thecc1EG041091, Thecc1EG016975, Thecc1EG034307, Thecc1EG000363, Thecc1EG026738, Thecc1EG017324, Thecc1EG013012, Thecc1EG037478,
Thecc1EG019513, Thecc1EG008936, Thecc1EG015723, Thecc1EG042713, Thecc1EG015662, Thecc1EG026187, Thecc1EG016268, Thecc1EG037388, Thecc1EG006126, Thecc1EG012365, Thecc1EG011693, Thecc1EG011265, Thecc1EG046880, Thecc1EG019299, Thecc1EG016219, Thecc1EG026904, Thecc1EG021444, Thecc1EG021387, Thecc1EG045335, Thecc1EG012024, Thecc1EG006046, Thecc1EG000616, Thecc1EG009274, Thecc1EG002123, Thecc1EG031013,
Thecc1EG028353, Thecc1EG033316, Thecc1EG019489, Thecc1EG045592, Thecc1EG007341, Thecc1EG042286, Thecc1EG042287, Thecc1EG004436, Thecc1EG030009, Thecc1EG015411, Thecc1EG042351, Thecc1EG029209, Thecc1EG030266, Thecc1EG015999, Thecc1EG015610, Thecc1EG021298, Thecc1EG037710, Thecc1EG017024, Thecc1EG006977, Thecc1EG000265, Thecc1EG020483, Thecc1EG000701, Thecc1EG007618, Thecc1EG041515, Thecc1EG005245,
Thecc1EG042350, Thecc1EG030453, Thecc1EG042875, Thecc1EG014318, Thecc1EG047018, Thecc1EG032075, Thecc1EG020783, Thecc1EG038324, Thecc1EG021007, Thecc1EG001549, Thecc1EG021239, Thecc1EG034152, Thecc1EG011718, Thecc1EG029090, Thecc1EG005319, Thecc1EG004312, Thecc1EG025125, Thecc1EG024383, Thecc1EG004117, Thecc1EG021398, Thecc1EG012213, Thecc1EG005246, Thecc1EG024319, Thecc1EG012580, Thecc1EG019178,
Thecc1EG001113, Thecc1EG014766, Thecc1EG046891, Thecc1EG005318, Thecc1EG030855, Thecc1EG030877, Thecc1EG036196, Thecc1EG004649, Thecc1EG015134, Thecc1EG014572, Thecc1EG014062, Thecc1EG020568, Thecc1EG000019, Thecc1EG001897, Thecc1EG042833, Thecc1EG004433, Thecc1EG013181, Thecc1EG021593, Thecc1EG001654, Thecc1EG039208, Thecc1EG022473, Thecc1EG001265, Thecc1EG012248, Thecc1EG001433, Thecc1EG042190,
Thecc1EG002756, Thecc1EG004750, Thecc1EG029645, Thecc1EG004139, Thecc1EG021491, Thecc1EG038749, Thecc1EG038267, Thecc1EG031135, Thecc1EG002117, Thecc1EG002020, Thecc1EG008182, Thecc1EG007625, Thecc1EG024379, Thecc1EG030935, Thecc1EG020036, Thecc1EG000762, Thecc1EG012224, Thecc1EG007265, Thecc1EG015234, Thecc1EG030454, Thecc1EG044260, Thecc1EG024252, Thecc1EG016267, Thecc1EG001237, Thecc1EG015736,
Thecc1EG040530, Thecc1EG022446, Thecc1EG041674, Thecc1EG035253, Thecc1EG016355, Thecc1EG029346, Thecc1EG038829, Thecc1EG040336, Thecc1EG005192, Thecc1EG029981, Thecc1EG016844, Thecc1EG033867, Thecc1EG035702, Thecc1EG045339, Thecc1EG001025, Thecc1EG016576, Thecc1EG011475, Thecc1EG006481, Thecc1EG004131, Thecc1EG033221, Thecc1EG011478, Thecc1EG011709, Thecc1EG005270, Thecc1EG024341
